D-myo-inositol (1,4,5)-trisphosphate degradation

Organism: Ananas comosus
Source: PineappleCyc enzyme list, placed on PMN pathways by enzyme name (computationally predicted pathway/genome database)

Reactions in order:
1. H2O + D-myo-inositol (1,4,5)-trisphosphate => D-myo-inositol (1,4)-bisphosphate + phosphate (EC 3.1.3.56; 3.1.3.56-RXN)
   enzyme: Ins(1,4,5)P3 5-phosphatase, encoded by Aco004552, Aco019579, Aco013210
2. D-myo-inositol (1,4)-bisphosphate + H2O => phosphate + 1D-myo-inositol 4-monophosphate (EC 3.1.3.57; 3.1.3.57-RXN)
   enzyme: inositol 1,4-bisphosphate 1-phosphatase, encoded by Aco014418, Aco003304
3. 1D-myo-inositol 4-monophosphate + H2O => myo-inositol + phosphate (EC 3.1.3.25; RXN-10952)
   no enzyme is linked to this step in the database

Genes (5): Aco004552, Aco019579, Aco013210, Aco014418, Aco003304

Identifier: PWY-6363
Pathway class: Cyclitol Degradation
Linked pathways: myo-inositol -> 3-phosphoinositide biosynthesis -> D-myo-inositol (1,4,5)-trisphosphate biosynthesis; D-myo-inositol (1,4,5)-trisphosphate -> D-myo-inositol (1,4,5)-trisphosphate biosynthesis
Evidence in the reference record: computational

Summary (from the reference record of this pathway):
Summary from MetaCyc: D-myo-inositol (1,4,5)-trisphosphate is a secondary messenger molecule used in signal transduction and lipid signaling in eukaryotic cells. It mediates the biological response of a large number of hormones and neurotransmitters in target cells by regulating calcium release from intracellular stores. D-myo-inositol (1,4,5)-trisphosphate is synthesized by hydrolysis of phosphatidylinositol 4,5-bisphosphate (PIP2), a phospholipid that is located in the plasma membrane, by the action of phospholipase C, as described in D-myo-inositol (1,4,5)-trisphosphate biosynthesis. Once formed, the levels of D-myo-inositol (1,4,5)-trisphosphate are tightly regulated by two mechanisms. In the first mechanism, which is described in this pathway, the compound is dephosphorylated in three successive steps, via D-myo-inositol (1,4)-bisphosphate and 1D-myo-inositol 4-monophosphate [PMID 6285891, 6095097], providing myo-inositol that can be recycled to the plasma membrane as posphatidylinositol. In the second mechanism, D-myo-inositol (1,4,5)-trisphosphate is phosphorylated further to generate additional phosphoinositol compounds, many of which play key roles in various cellular processes (see D-myo-inositol (1,3,4)-trisphosphate biosynthesis).
